Glycolysis/gluconeogenesis in Paeniclostridium sordellii SSCC18838
Subsystem of AGORA2 Paeniclostridium sordellii SSCC18838, a genome-scale metabolic model of Paeniclostridium sordellii SSCC18838, version 2.01. It holds 29 reactions and 27 genes.
Reactions are grouped by the subsystem they have in other AGORA2 strains.

- H2O + Salicin 6-phosphate → 2-(Hydroxymethyl)phenol + D-Glucose 6-phosphate in the cytoplasm. 6-phospho-beta-glucosidase (EC 3.2.1.86), encoded by Paeniclostridium_sordellii_SSCC18838__.RAST.CDS.3344 or Paeniclostridium_sordellii_SSCC18838__.RAST.CDS.2613. MetaNetX MNXR68225.
- D-Glucose 6-phosphate ⇌ beta-D-glucose 6-phosphate in the cytoplasm. alpha-D-Glucose 6-phosphate ketol-isomerase (EC 5.3.1.9), encoded by Paeniclostridium_sordellii_SSCC18838__.RAST.CDS.2777. MetaNetX MNXR69084.
- beta-D-glucose 6-phosphate ⇌ D-Fructose 6-phosphate in the cytoplasm. beta-D-Glucose 6-phosphate ketol-isomerase (EC 5.3.1.9), encoded by Paeniclostridium_sordellii_SSCC18838__.RAST.CDS.2777. MetaNetX MNXR82946.
- ATP + D-Fructose 6-phosphate → ADP + D-Fructose 1,6-bisphosphate + H+ in the cytoplasm. Phosphofructokinase (EC 2.7.1.11), encoded by Paeniclostridium_sordellii_SSCC18838__.RAST.CDS.2804. MetaNetX MNXR102507.
- D-Fructose 1,6-bisphosphate ⇌ Dihydroxyacetone phosphate + Glyceraldehyde 3-phosphate in the cytoplasm. Fructose-Bisphosphate Aldolase (EC 4.1.2.13), encoded by Paeniclostridium_sordellii_SSCC18838__.RAST.CDS.2961. Rhea 14732; KEGG R01068; MetaNetX MNXR99459.
- Dihydroxyacetone phosphate ⇌ Glyceraldehyde 3-phosphate in the cytoplasm. Triose-Phosphate Isomerase (EC 5.3.1.1), encoded by Paeniclostridium_sordellii_SSCC18838__.RAST.CDS.2724. KEGG R01015; MetaNetX MNXR104918.
- Glyceraldehyde 3-phosphate + NAD+ + phosphate ⇌ 3-Phospho-D-glyceroyl phosphate + H+ + NADH in the cytoplasm. Glyceraldehyde-3-Phosphate Dehydrogenase (EC 1.2.1.12, 1.2.1.59), encoded by Paeniclostridium_sordellii_SSCC18838__.RAST.CDS.1465 or Paeniclostridium_sordellii_SSCC18838__.RAST.CDS.2726. Rhea 10303; KEGG R01061; MetaNetX MNXR100040.
- 3-Phospho-D-glycerate + ATP ⇌ 3-Phospho-D-glyceroyl phosphate + ADP in the cytoplasm. Phosphoglycerate Kinase (EC 2.7.2.3), encoded by Paeniclostridium_sordellii_SSCC18838__.RAST.CDS.2725. Rhea 14804; KEGG R01512; MetaNetX MNXR102538.
- D-Fructose 1,6-bisphosphate + H2O → D-Fructose 6-phosphate + phosphate in the cytoplasm. Fructose-Bisphosphatase (EC 3.1.3.11), encoded by Paeniclostridium_sordellii_SSCC18838__.RAST.CDS.3280 or Paeniclostridium_sordellii_SSCC18838__.RAST.CDS.1382. MetaNetX MNXR99465.
- D-Glucose 6-phosphate ⇌ D-Fructose 6-phosphate in the cytoplasm. Glucose-6-Phosphate Isomerase (EC 5.3.1.9), encoded by Paeniclostridium_sordellii_SSCC18838__.RAST.CDS.2777. MetaNetX MNXR102535.
- D-Glucose 1-phosphate ⇌ D-Glucose 6-phosphate in the cytoplasm. Phosphoglucomutase (EC 5.4.2.2, 5.4.2.5, 5.4.2.8), no gene assigned. KEGG R08639; MetaNetX MNXR102548.
- H2O + Salicin 6-phosphate → 2-(Hydroxymethyl)phenol + beta-D-glucose 6-phosphate in the cytoplasm. Salicin 6 phosphate glucohydrolase (EC 3.2.1.86), encoded by Paeniclostridium_sordellii_SSCC18838__.RAST.CDS.2613 or Paeniclostridium_sordellii_SSCC18838__.RAST.CDS.3344. MetaNetX MNXR54928.
- Arbutin 6-phosphate + H2O → D-Glucose 6-phosphate + Hydroquinone in the cytoplasm. Arbutin 6-phosphate glucohydrolase (EC 3.2.1.86), encoded by Paeniclostridium_sordellii_SSCC18838__.RAST.CDS.3344 or Paeniclostridium_sordellii_SSCC18838__.RAST.CDS.2613. MetaNetX MNXR80352.
- Arbutin 6-phosphate + H2O → beta-D-glucose 6-phosphate + Hydroquinone in the cytoplasm. Arbutin 6-phosphate glucohydrolase (EC 3.2.1.86), encoded by Paeniclostridium_sordellii_SSCC18838__.RAST.CDS.3344 or Paeniclostridium_sordellii_SSCC18838__.RAST.CDS.2613. MetaNetX MNXR79708.
- Ethanol + NAD+ ⇌ Acetaldehyde + H+ + NADH in the cytoplasm. alcohol dehydrogenase (ethanol) (EC 1.1.1.1, 1.1.1.71), encoded by Paeniclostridium_sordellii_SSCC18838__.RAST.CDS.2983 or Paeniclostridium_sordellii_SSCC18838__.RAST.CDS.269. Rhea 25293; KEGG R00754; MetaNetX MNXR95725.
- Acetaldehyde + H2O + NAD+ → Acetate + 2 H+ + NADH in the cytoplasm. Aldehyde Dehydrogenase (Acetaldehyde, NAD) (EC 1.2.1.3, 1.2.1.5), encoded by Paeniclostridium_sordellii_SSCC18838__.RAST.CDS.1916. Rhea 25297; KEGG R00710; MetaNetX MNXR95749.
- Acetate + ATP + CoA → Acetyl-CoA + AMP + Diphosphate in the cytoplasm. Acetyl Coenzyme A Synthetase (EC 6.2.1.1), no gene assigned. Rhea 23179; KEGG R00235; MetaNetX MNXR95413.
- 6-Phospho-beta-D-glucosyl-(1,4)-D-glucose + H2O → D-Glucose 6-phosphate + D-glucose in the cytoplasm. 6-phospho-beta-glucosidase (EC 3.2.1.86), encoded by Paeniclostridium_sordellii_SSCC18838__.RAST.CDS.2613 or Paeniclostridium_sordellii_SSCC18838__.RAST.CDS.3344. MetaNetX MNXR93692.
- beta D-glucose ⇌ D-glucose in the cytoplasm. aldose 1-epimerase (glucose), reversible (EC 5.1.3.3), encoded by Paeniclostridium_sordellii_SSCC18838__.RAST.CDS.819. MetaNetX MNXR93728.
- D-Glycerate 2-phosphate ⇌ H2O + Phosphoenolpyruvate in the cytoplasm. Enolase (EC 4.2.1.11), encoded by Paeniclostridium_sordellii_SSCC18838__.RAST.CDS.2722. Rhea 10167; KEGG R00658; MetaNetX MNXR97932.
- ADP + H+ + Phosphoenolpyruvate → ATP + Pyruvate in the cytoplasm. Pyruvate Kinase (EC 2.7.1.40), encoded by Paeniclostridium_sordellii_SSCC18838__.RAST.CDS.2803. Rhea 18160; KEGG R00200; MetaNetX MNXR103371.
- L-lactate + NAD+ ⇌ H+ + NADH + Pyruvate in the cytoplasm. L-Lactate Dehydrogenase (EC 1.1.1.27), encoded by Paeniclostridium_sordellii_SSCC18838__.RAST.CDS.827 or Paeniclostridium_sordellii_SSCC18838__.RAST.CDS.2661. Rhea 23447; KEGG R00703; MetaNetX MNXR101040.
- ATP + phosphate + Pyruvate → AMP + H+ + Phosphoenolpyruvate + Diphosphate in the cytoplasm. Pyruvate,phosphate dikinase. (EC 2.7.9.1), encoded by Paeniclostridium_sordellii_SSCC18838__.RAST.CDS.2072. MetaNetX MNXR4389.
- ATP + D-Fructose 1-phosphate → ADP + D-Fructose 1,6-bisphosphate + H+ in the cytoplasm. fructose-1-phosphate kinase (EC 2.7.1.56), encoded by Paeniclostridium_sordellii_SSCC18838__.RAST.CDS.1434 and Paeniclostridium_sordellii_SSCC18838__.RAST.CDS.1525. MetaNetX MNXR2301.
- ATP + D-Glucose 1-phosphate + H+ → ADP alpha-D-glucoside(2-) + Diphosphate in the cytoplasm. glucose-1-phosphate adenylyltransferase (EC 2.7.7.27), encoded by Paeniclostridium_sordellii_SSCC18838__.RAST.CDS.3078 and Paeniclostridium_sordellii_SSCC18838__.RAST.CDS.3077. MetaNetX MNXR33815.
- dihydrolipoamide + NAD+ → H+ + lipoamide + NADH in the cytoplasm. pyruvate dehydrogenase (dihydrolipoamide dehydrogenase) (EC 1.8.1.4), encoded by Paeniclostridium_sordellii_SSCC18838__.RAST.CDS.2905. MetaNetX MNXR55548.
- ATP + D-Tagatose 6-phosphate → ADP + H+ + D-Tagatose 1,6-biphosphate in the cytoplasm. Phosphofructokinase (EC 2.7.1.11), encoded by (Paeniclostridium_sordellii_SSCC18838__.RAST.CDS.1525 and Paeniclostridium_sordellii_SSCC18838__.RAST.CDS.1434) or Paeniclostridium_sordellii_SSCC18838__.RAST.CDS.2804. MetaNetX MNXR4173.
- D-Glycerate 2-phosphate ⇌ 3-Phospho-D-glycerate in the cytoplasm. Phosphoglycerate Mutase (EC 5.4.2.1, 5.4.2.11, 5.4.2.12), encoded by Paeniclostridium_sordellii_SSCC18838__.RAST.CDS.931 or Paeniclostridium_sordellii_SSCC18838__.RAST.CDS.2723. Rhea 15904; KEGG R01518; MetaNetX MNXR102547.
- D-Glyceraldehyde + H2O + NAD+ ⇌ D-glycerate + 2 H+ + NADH in the cytoplasm. D-Glyceraldehyde:NAD+ Oxidoreductase Ec:1.2.1.3, encoded by Paeniclostridium_sordellii_SSCC18838__.RAST.CDS.1916. MetaNetX MNXR2740.